ST3GAL2
Organism: Homo sapiens
Evidence: text mining, prediction, high-throughput screens or automatic expansion of pathway diagrams; not curated as such by hand
Identifier: Q16842
Protein name: CMP-N-acetylneuraminate-beta-galactosamide-alpha-2,3-sialyltransferase 2

Text-mined or predicted regulation:
Transcription factors without a cited paper, each regulates transcription of ST3GAL2: ATF1, ATF7, BACH1, CEBPD, CREM, CUX1, E2F5, EBF1, ELF1, FLI1, FOXK2, GFI1B, IRF4, IRF9, JUNB, KLF1, MYB, MYNN, NCOA1, NEUROD1, NFE2, NFE2L2, NFYA, NR2F2, NR4A1, PAX5, PBX2, RBPJ, RELB, RXRA, SMAD1, SMAD4, SMAD5, SREBF2, SRF, STAT2, TCF7, TERF1, TFAP4, THAP11, TWIST1, YY1, ZBED1, ZBTB7A, ZNF175, ZNF197, ZNF24, ZNF384, ZNF584, ZNF589, ZNF639, ZNF644, ZNF740, ZNF766, ZNF83 [ReMap, DoRothEA confidence D]; CEBPA, CTCF, ESR1, FOS, FOXA1, GATA2, GATA3, HNF4A, MITF, RUNX1, SOX2, TFAP2C, VDR, ZNF263 [PAZAR, DoRothEA confidence D]; CREB3, LYL1, MAZ, TCF3, TEAD2, ZEB2 [ARACNe-GTEx, ReMap, DoRothEA confidence C]; EGR1, STAT1 [PAZAR, ReMap, DoRothEA confidence B]; ETS1 [ENCODE-proximal, PAZAR, ReMap, DoRothEA confidence B]; RELA [HOCOMOCO, ReMap, DoRothEA confidence C]; SIX5 [ENCODE-proximal]; SPI1 [ENCODE-proximal, PAZAR, DoRothEA confidence D]